Organism: Mus musculus (translated from human by orthology)

Regulation collected from pathway and interaction resources:
1. Cdk1 (Cyclin-dependent kinase 1) inhibits [this gene product] [HPRD, HPRD-phos, PhosphoPoint, PhosphoSite, SIGNOR, iPTMnet, phosphoELM; PMID 14697231, 19413330, 20068231, 9575153, 12435275]
2. Cdk2 (Cyclin-dependent kinase 2) inhibits [this gene product] [HPRD, PhosphoSite, SIGNOR, iPTMnet, phosphoELM; PMID 14697231, 9575153, 12435275, 25003822]
3. Fzr1 (Fizzy-related protein homolog) inhibits [this gene product] [HINT, SIGNOR; PMID 14701726, 17227951, 33961781]
4. E2f3 activates [this gene product] [ACSN, Wang; PMID 10733529, 15014447]
5. E2f1 (Transcription factor E2F1) activates [this gene product] [ACSN, Wang; PMID 12766778]
6. E2f6 (Transcription factor E2F6) inhibits [this gene product] [ACSN, Wang; PMID 15574595]
7. Hnrnpk (Heterogeneous nuclear ribonucleoprotein K) inhibits [this gene product] [SPIKE; PMID 10972977]
8. Signalling regulators without a cited paper, each activates [this gene product]: Max, Myc, Sp1 [Wang]
9. Signalling regulators without a cited paper, each inhibits [this gene product]: Tfdp1, Tfdp2 [Wang]
10. E2f4 (Transcription factor E2F4) induces transcription of [this gene product] [DoRothEA-A, ENCODE-proximal, HTRIdb, PAZAR, ReMap, RegNetwork, TFactS, TRED, DoRothEA confidence A; PMID 11799067, 17531812]
11. Sp1 induces transcription of [this gene product] [GEREDB, TRRUST, DoRothEA confidence D; PMID 10502302, 17192405]
12. E2f1 (Transcription factor E2F1) induces transcription of [this gene product] [ARACNe-GTEx, RegNetwork, TFactS, TRED, DoRothEA confidence A; PMID 11799067]
13. Myb induces transcription of [this gene product] [RegNetwork, TRED, TRRUST, DoRothEA confidence A; PMID 1944282]
14. Pax9 (Paired box protein Pax-9) induces transcription of [this gene product] [GOA; PMID 14607846]
15. Pou2af1 (POU domain class 2-associating factor 1) induces transcription of [this gene product] [TRRUST, DoRothEA confidence D; PMID 15831936]
16. Pou2f1 induces transcription of [this gene product] [TRRUST, DoRothEA confidence D; PMID 15831936]
17. Yy1 (Transcriptional repressor protein YY1) represses transcription of [this gene product] [ExTRI, NTNU.Curated; PMID 17556661]
18. Transcription factors without a cited paper, each regulates transcription of [this gene product]: Cebpa [PAZAR, RegNetwork, TRED, DoRothEA confidence A]
19. Phosphorylation at Ser13 by Cdk1 [HPRD, KEA, PhosphoSite, SIGNOR, phosphoELM; PMID 14697231, 19413330, 20068231, 9575153, 12435275]; Cdk2 [HPRD, KEA, PhosphoSite, SIGNOR, phosphoELM; PMID 14697231, 9575153, 12435275]
20. Binding partners, no direction known: Aplp1 [HPRD, Lit-BM-17, SPIKE; PMID 16169070, 21900206]; App [HINT, InnateDB; PMID 21832049]; Ccdc90b [HPRD, Lit-BM-17, SPIKE; PMID 16169070, 21900206]; Cdkn1a [HPRD, SPIKE; PMID 11389691, 16189514]; Cops6 [HPRD, Lit-BM-17, SPIKE; PMID 16169070, 21900206]; Crmp1 [HPRD, Lit-BM-17, SPIKE; PMID 16169070, 21900206]; Drap1 [HPRD, SPIKE; PMID 16169070, 16713569]; Erg28 [HPRD, Lit-BM-17, SPIKE; PMID 16169070, 21900206]; Gapdh [HPRD, Lit-BM-17, SPIKE; PMID 16169070, 21900206, 16713569]; Gapdh [HPRD, Lit-BM-17, SPIKE; PMID 16169070, 21900206, 16713569]; Gapdhrt2 [HPRD, Lit-BM-17, SPIKE; PMID 16169070, 21900206, 16713569]; Gdf9 [HPRD, Lit-BM-17, SPIKE; PMID 16169070, 21900206]; Lrif1 [HPRD, Lit-BM-17, SPIKE; PMID 16169070, 21900206]; Ptprk [HPRD, Lit-BM-17, SPIKE; PMID 16169070, 21900206]; Rbm48 [HPRD, Lit-BM-17; PMID 16169070, 21900206]; Setdb1 [HPRD, Lit-BM-17, SPIKE; PMID 16169070, 21900206]; [this gene product] [HINT, Lit-BM-17; PMID 15611477, 15733844, 17407781, 22385435, 21900206]; Tle1 [HPRD, Lit-BM-17, SPIKE; PMID 16169070, 21900206]; Tp53 [HPRD, Lit-BM-17, SPIKE; PMID 16169070, 21900206, 16713569]; Tubb2a [Lit-BM-17, SPIKE; PMID 16169070, 21900206]; Tubb2b [Lit-BM-17, SPIKE; PMID 16169070, 21900206]; Unc119 [HPRD, Lit-BM-17, SPIKE; PMID 16169070, 21900206]

Target: Tk1
Identifier: P04184
Protein name: Thymidine kinase, cytosolic